MapMan bin: RNA biosynthesis > RNA polymerase III-dependent transcription > TFIIIc transcription factor complex > promotor-binding component TFC3
Species: Brassica oleracea
Database: MapMan bin assignment (PLAZA 5.0)
Identifier: 15.4.4.3
Parent bin: RNA biosynthesis > RNA polymerase III-dependent transcription > TFIIIc transcription factor complex

Genes assigned to this bin (2):
- BolC7t41532H
- BolC7t43569H
